Pathway: Arginine and proline metabolism - Polynucleobacter antarcticus
KEGG pathway pani00330
Organism: Polynucleobacter antarcticus (Prokaryotes > Bacteria > Betaproteobacteria > Polynucleobacter)
Derived from the reference map by orthology, which does not show that the pathway is active here.
Only part of this genome's gene assignments is listed here.
Class: Metabolism > Amino acid metabolism

## Reactions
L-Arginine => Agmatine. L-Arginine <=> Agmatine + CO2 (R00566, EC 4.1.1.19). Catalysed by arginine decarboxylase: DCO16_02690.
L-Glutamate => L-Glutamyl 5-phosphate. ATP + L-Glutamate <=> ADP + L-Glutamyl 5-phosphate (R00239, EC 2.7.2.11). Catalysed by glutamate 5-kinase: proB (DCO16_01015).

## Modules complete in this genome
Proline biosynthesis, glutamate => proline (M00015)
